MapMan bin: RNA processing > organelle machinery > RNA modification > C-to-U RNA editing > PPR-type RNA editing factor activities > RNA editing factor (OTP84)
Species: Coffea canephora
Database: MapMan bin assignment (PLAZA 5.0)
Identifier: 16.11.3.3.4.49
Parent bin: RNA processing > organelle machinery > RNA modification > C-to-U RNA editing > PPR-type RNA editing factor activities

Genes assigned to this bin (1):
- Cc09_g04970
